Urate degradation in Candidatus Frankia alpina

Class: Purine metabolism. Proteins placed by automatic annotation (unreviewed entries).

Sub-pathway: (S)-allantoin from urate
Step 1 of 3: factor independent urate hydroxylase (EC 1.7.3.3). Genes: pucL (E7Y31_00300, A0A4S5EW17)
  urate + O2 + H2O = 5-hydroxyisourate + H2O2 [RHEA:21368]
